# Arginine biosynthesis - Sinorhizobium medicae
KEGG pathway smd00220
Organism: Sinorhizobium medicae (Prokaryotes > Bacteria > Alphaproteobacteria > Sinorhizobium)
Projected from a reference pathway through KEGG orthologs, so not all of it need apply to this organism.
Class: Metabolism > Amino acid metabolism

Ornithine biosynthesis, glutamate => ornithine (module M00028, complete in this genome):
1) L-Glutamate => N-Acetyl-L-glutamate. Acetyl-CoA + L-Glutamate <=> CoA + N-Acetyl-L-glutamate (R00259, EC 2.3.1.1). Catalysed by glutamate N-acetyltransferase / amino-acid N-acetyltransferase: Smed_2516.
2) N-Acetyl-L-glutamate => N-Acetyl-L-glutamate 5-phosphate. ATP + N-Acetyl-L-glutamate <=> ADP + N-Acetyl-L-glutamate 5-phosphate (R02649, EC 2.7.2.8). Catalysed by acetylglutamate kinase: Smed_0075.
3) N-Acetyl-L-glutamate 5-phosphate => N-Acetyl-L-glutamate 5-semialdehyde. N-Acetyl-L-glutamate 5-semialdehyde + Orthophosphate + NADP+ <=> N-Acetyl-L-glutamate 5-phosphate + NADPH + H+ (R03443, EC 1.2.1.38). Catalysed by N-acetyl-gamma-glutamyl-phosphate reductase: Smed_0859.
4) N-Acetyl-L-glutamate 5-semialdehyde => N-Acetylornithine. N-Acetylornithine + 2-Oxoglutarate <=> N-Acetyl-L-glutamate 5-semialdehyde + L-Glutamate (R02283, EC 2.6.1.11). Catalysed by acetylornithine/N-succinyldiaminopimelate aminotransferase: Smed_0127.
5) N-Acetylornithine => L-Ornithine. N-Acetylornithine + H2O <=> Acetate + L-Ornithine (R00669, EC 3.5.1.16). Catalysed by acetylornithine deacetylase: Smed_5605. Alternatively: N-Acetylornithine + L-Glutamate <=> L-Ornithine + N-Acetyl-L-glutamate (R02282, EC 2.3.1.35). Catalysed by glutamate N-acetyltransferase / amino-acid N-acetyltransferase: Smed_2516.

Arginine biosynthesis, ornithine => arginine (module M00844, complete in this genome):
1) Carbamoyl phosphate + L-Ornithine => L-Citrulline. Carbamoyl phosphate + L-Ornithine <=> Orthophosphate + L-Citrulline (R01398, EC 2.1.3.3). Catalysed by ornithine carbamoyltransferase: Smed_5203, Smed_0128.
2) L-Citrulline + L-Aspartate => N-(L-Arginino)succinate. ATP + L-Citrulline + L-Aspartate <=> AMP + Diphosphate + N-(L-Arginino)succinate (R01954, EC 6.3.4.5). Catalysed by argininosuccinate synthase: Smed_3063.
3) N-(L-Arginino)succinate => L-Arginine + Fumarate. N-(L-Arginino)succinate <=> Fumarate + L-Arginine (R01086, EC 4.3.2.1). Catalysed by argininosuccinate lyase: Smed_2536, Smed_4987.

Further reactions:
* N-Acetyl-L-citrulline => L-Citrulline. N-Acetyl-L-citrulline + H2O <=> Acetate + L-Citrulline (R09107, EC 3.5.1.16). Catalysed by acetylornithine deacetylase: Smed_5605.
* Ammonia => L-Glutamine. ATP + L-Glutamate + Ammonia <=> ADP + Orthophosphate + L-Glutamine (R00253, EC 6.3.1.2). Catalysed by glutamine synthetase: Smed_1389, Smed_0302, Smed_2130, Smed_2416, Smed_4251, Smed_5349.
* L-Arginine => L-Ornithine + Urea. L-Arginine + H2O <=> L-Ornithine + Urea (R00551, EC 3.5.3.1). Catalysed by arginase: Smed_2891, Smed_5245.
* L-Glutamate <=> Ammonia. L-Glutamate + NAD+ + H2O <=> 2-Oxoglutarate + Ammonia + NADH + H+ (R00243, EC 1.4.1.2). Catalysed by glutamate dehydrogenase: Smed_3187.
* Ammonia <=> Carbamoyl phosphate. ATP + Ammonia + HCO3- <=> ADP + Carbamoyl phosphate + H2O (R00150, EC 2.7.2.2). Catalysed by carbamate kinase: Smed_5204.
* L-Arginine <=> L-Citrulline. L-Arginine + H2O <=> L-Citrulline + Ammonia (R00552, EC 3.5.3.6). Catalysed by arginine deiminase: Smed_5202.
* L-Glutamine => Ammonia. L-Glutamine + H2O <=> L-Glutamate + Ammonia (R00256, EC 3.5.1.2). Catalysed by glutaminase: Smed_1513; phosphoribosylformylglycinamidine synthase subunit PurQ / glutaminase: Smed_1500.
* Urea => Ammonia + HCO3-. Urea + 2 H2O <=> HCO3- + 2 Ammonia (R13420, EC 3.5.1.5). Catalysed by urease subunit alpha: Smed_2383; urease subunit beta: Smed_2386; urease subunit gamma: Smed_2388.
* 2-Oxoglutarate => L-Glutamate. L-Aspartate + 2-Oxoglutarate <=> Oxaloacetate + L-Glutamate (R00355, EC 2.6.1.1). Catalysed by aspartate aminotransferase: Smed_2233, Smed_3160.

Modules complete in this genome:
* Ornithine biosynthesis, glutamate => ornithine (M00028)
* Arginine biosynthesis, ornithine => arginine (M00844)
